Organism: Cucumis sativus L.
Source: MapMan bin assignment (PLAZA 5.0)

Genes assigned to this bin (1):
- CsaV3_6G032190

MapMan bin: Protein homeostasis > proteolysis > cysteine-type peptidase activities > C50-class protease separase (AESP)
Identifier: 19.4.1.6
Parent bin: Protein homeostasis > proteolysis > cysteine-type peptidase activities
